Organism: Lentzea albida. Proteins placed by automatic annotation (unreviewed entries).

Member: N-acetylmuramic acid 6-phosphate etherase (EC 4.2.1.126). Genes: murQ (SAMN04488000_101288, A0A1H9AW30)
  N-acetyl-D-muramate 6-phosphate + H2O = N-acetyl-D-glucosamine 6-phosphate + (R)-lactate [RHEA:26410]

Pathway: N-acetylmuramate degradation (amino-sugar metabolism) in Lentzea albida.
